Selenocompound metabolism in Methylocystis sp. (strain SC2)
Subsystem of Path2Models BMID000000142642, a genome-scale metabolic model of Methylocystis sp. (strain SC2). It holds 9 reactions and 10 genes.
The model assigns no subsystems; reactions are grouped by the KEGG pathway of their KEGG reaction, so a group may be only a fragment of its pathway. Arrows are two-way because the pipeline did not curate directions.

reaction | equation | compartment | EC | gene rule | PMID
Hydrogen selenide:NADP+ oxidoreductase | 2 H(+) + 3 H2O + 3 NADP(+) + hydrogen selenide <-> 5 H(+) + selenous acid + 3 NADPH | intracellular | 1.8.1.2, 1.8.1.9 | BN69_2452 or BN69_3249 | -
L-selenocysteine selenide-lyase (L-alanine-forming) | H(+) + L-alanine zwitterion + an oxidized electron acceptor + hydrogen selenide <-> AH2 + L-selenocysteine zwitterion | intracellular | 4.4.1.16 | BN69_0246 | -
ATP:selenate adenylyltransferase | 2 H(+) + selenic acid + ATP <-> 2 H(+) + diphosphate(3-) + adenosine 5'-phosphoselenate | intracellular | 2.7.7.4 | BN69_0733 or BN69_2502 or BN69_2503 | -
Selenomethionine:tRNAMet ligase (AMP-forming) | diphosphate(3-) + AMP + Sem-tRNA(Met) <-> L-selenomethionine + ATP + tRNA(Met) | intracellular | 6.1.1.10 | BN69_0238 | -
Selenomethionine methanethiol-lyase (deaminating) | NH4(+) + 2-oxobutanoate + methylselenol <-> L-selenomethionine + H2O | intracellular | 4.4.1.1, 4.4.1.11 | BN69_2744 | -
5-methyltetrahydropteroyltri-L-glutamate:L-selenohomocysteine Se-methyltransferase | 5 H(+) + L-selenomethionine + tetrahydropteroyltri-L-glutamate(4-) <-> 5 H(+) + selenohomocysteine + 5-methyltetrahydropteroyltri-L-glutamate(4-) | intracellular | 2.1.1.13, 2.1.1.14 | BN69_2262 | -
Selenocystathionine L-homocysteine-lyase (deaminating) | 2 H(+) + NH4(+) + pyruvate + selenohomocysteine <-> 2 H(+) + L-selenocystathionine + H2O | intracellular | 4.4.1.8 | BN69_0206 | -
Se-methyl-L-selenocysteine methaneselenol-lyase (deaminating; pyruvate-forming) | H2O + Se-methyl-L-selenocysteine zwitterion <-> NH4(+) + pyruvate + methylselenol | intracellular | 4.4.1.16 | BN69_0246 | -
methaneselenol:NADP+ oxidoreductase | 2 H2O + 2 NADP(+) + methylselenol <-> 2 H(+) + Methylselenic acid + 2 NADPH | intracellular | 1.8.1.9 | BN69_2452 or BN69_3249 | -